Organism: Motilibacter rhizosphaerae. Proteins placed by automatic annotation (unreviewed entries).

Other members. Genes: EV189_3840 (A0A4V2F2S6)

Pathway: acetoin degradation (ketone degradation) in Motilibacter rhizosphaerae.
